A KEGG organism pathway
Organism: Salipiger profundus (Prokaryotes > Bacteria > Alphaproteobacteria > Salipiger)
Projected from a reference pathway through KEGG orthologs, so not all of it need apply to this organism.

## Reactions
  Urea => CO2. Urea + H2O <=> CO2 + 2 Ammonia (R00131, EC 3.5.1.5). Catalysed by urease subunit alpha: Ga0080559_TMP3590, Ga0080559_TMP964; urease subunit beta: Ga0080559_TMP968; urease subunit gamma: Ga0080559_TMP970; urease subunit gamma/beta: Ga0080559_TMP3591.
  Urea-1-carboxylate => CO2. Urea-1-carboxylate + H2O <=> 2 CO2 + 2 Ammonia (R00005, EC 3.5.1.54). Catalysed by allophanate hydrolase: Ga0080559_TMP452, Ga0080559_TMP462.
  Urea => HCO3-. Urea + 2 H2O <=> HCO3- + 2 Ammonia (R13420, EC 3.5.1.5). Catalysed by urease subunit alpha: Ga0080559_TMP3590, Ga0080559_TMP964; urease subunit beta: Ga0080559_TMP968; urease subunit gamma: Ga0080559_TMP970; urease subunit gamma/beta: Ga0080559_TMP3591.
  1-Carboxybiuret => Urea-1,3-dicarboxylate. 1-Carboxybiuret + H2O <=> Urea-1,3-dicarboxylate + Ammonia (R12333, EC 3.5.1.131). Catalysed by 1-carboxybiuret hydrolase: Ga0080559_TMP448.
  Biuret => Urea-1-carboxylate. Biuret + H2O <=> Urea-1-carboxylate + Ammonia (R05563, EC 3.5.1.84). Catalysed by biuret amidohydrolase: Ga0080559_TMP440, Ga0080559_TMP441, Ga0080559_TMP464.

This pathway is Atrazine degradation - Salipiger profundus.
KEGG pathway tpro00791
Class: Metabolism > Xenobiotics biodegradation and metabolism
